Pathway: Biosynthesis of unsaturated fatty acids - Halichoeres trimaculatus (threespot wrasse)
KEGG pathway htc01040
Organism: Halichoeres trimaculatus (threespot wrasse) (Eukaryotes > Animals > Fishes > other Teleostei)
Genes are placed on KEGG's reference pathway by orthology. The organism may not use every step.
Only part of this genome's gene assignments is listed here.
Class: Metabolism > Lipid metabolism

[beta-Oxidation, peroxisome, VLCFA (module M00861, complete in this genome)]
(1) (6Z,9Z,12Z,15Z,18Z,21Z)-Tetracosahexaenoyl-CoA => (2E,6Z,9Z,12Z,15Z,18Z,21Z)-Tetracosaheptaenoyl-CoA. (6Z,9Z,12Z,15Z,18Z,21Z)-Tetracosahexaenoyl-CoA + Oxygen <=> (2E,6Z,9Z,12Z,15Z,18Z,21Z)-Tetracosaheptaenoyl-CoA + Hydrogen peroxide (R07934, EC 1.3.3.6). Catalysed by acyl-CoA oxidase: acox1 (141803278), 141805751, acox3 (141811169).
(2) (2E,6Z,9Z,12Z,15Z,18Z,21Z)-Tetracosaheptaenoyl-CoA => (3R,6Z,9Z,12Z,15Z,18Z,21Z)-3-Hydroxytetracosahexaenoyl-CoA. (3R,6Z,9Z,12Z,15Z,18Z,21Z)-3-Hydroxytetracosahexaenoyl-CoA <=> (2E,6Z,9Z,12Z,15Z,18Z,21Z)-Tetracosaheptaenoyl-CoA + H2O (R07935, EC 4.2.1.119). Catalysed by (3R)-3-hydroxyacyl-CoA dehydrogenase / 3a,7a,12a-trihydroxy-5b-cholest-24-enoyl-CoA hydratase / enoyl-CoA hydratase 2: hsd17b4 (141790919).
(3) (3R,6Z,9Z,12Z,15Z,18Z,21Z)-3-Hydroxytetracosahexaenoyl-CoA => (6Z,9Z,12Z,15Z,18Z,21Z)-3-Oxotetracosahexaenoyl-CoA. (3R,6Z,9Z,12Z,15Z,18Z,21Z)-3-Hydroxytetracosahexaenoyl-CoA + NAD+ <=> (6Z,9Z,12Z,15Z,18Z,21Z)-3-Oxotetracosahexaenoyl-CoA + NADH + H+ (R07936, EC 1.1.1.-). Catalysed by (3R)-3-hydroxyacyl-CoA dehydrogenase / 3a,7a,12a-trihydroxy-5b-cholest-24-enoyl-CoA hydratase / enoyl-CoA hydratase 2: hsd17b4.
(4) (6Z,9Z,12Z,15Z,18Z,21Z)-3-Oxotetracosahexaenoyl-CoA => (4Z,7Z,10Z,13Z,16Z,19Z)-Docosahexaenoyl-CoA. (4Z,7Z,10Z,13Z,16Z,19Z)-Docosahexaenoyl-CoA + Acetyl-CoA <=> CoA + (6Z,9Z,12Z,15Z,18Z,21Z)-3-Oxotetracosahexaenoyl-CoA (R07937, EC 2.3.1.16, 2.3.1.176). Catalysed by acetyl-CoA acyltransferase 1: acaa1 (141809333); sterol carrier protein 2: scp2a (141804323).
(5) New starting compound: (6Z,9Z,12Z,15Z,18Z)-Tetracosapentaenoyl-CoA => (2E,6Z,9Z,12Z,15Z,18Z)-Tetracosahexaenoyl-CoA. (6Z,9Z,12Z,15Z,18Z)-Tetracosapentaenoyl-CoA + Oxygen <=> (2E,6Z,9Z,12Z,15Z,18Z)-Tetracosahexaenoyl-CoA + Hydrogen peroxide (R07950, EC 1.3.3.6). Catalysed by acyl-CoA oxidase: acox1, 141805751, acox3.
(6) (2E,6Z,9Z,12Z,15Z,18Z)-Tetracosahexaenoyl-CoA => (3R,6Z,9Z,12Z,15Z,18Z)-3-Hydroxytetracosapentaenoyl-CoA. (3R,6Z,9Z,12Z,15Z,18Z)-3-Hydroxytetracosapentaenoyl-CoA <=> (2E,6Z,9Z,12Z,15Z,18Z)-Tetracosahexaenoyl-CoA + H2O (R07951, EC 4.2.1.119). Catalysed by (3R)-3-hydroxyacyl-CoA dehydrogenase / 3a,7a,12a-trihydroxy-5b-cholest-24-enoyl-CoA hydratase / enoyl-CoA hydratase 2: hsd17b4.
(7) (3R,6Z,9Z,12Z,15Z,18Z)-3-Hydroxytetracosapentaenoyl-CoA => (6Z,9Z,12Z,15Z,18Z)-3-Oxotetracosapentaenoyl-CoA. (3R,6Z,9Z,12Z,15Z,18Z)-3-Hydroxytetracosapentaenoyl-CoA + NAD+ <=> (6Z,9Z,12Z,15Z,18Z)-3-Oxotetracosapentaenoyl-CoA + NADH + H+ (R07952, EC 1.1.1.-). Catalysed by (3R)-3-hydroxyacyl-CoA dehydrogenase / 3a,7a,12a-trihydroxy-5b-cholest-24-enoyl-CoA hydratase / enoyl-CoA hydratase 2: hsd17b4.
(8) (6Z,9Z,12Z,15Z,18Z)-3-Oxotetracosapentaenoyl-CoA => (4Z,7Z,10Z,13Z,16Z)-Docosapentaenoyl-CoA. (4Z,7Z,10Z,13Z,16Z)-Docosapentaenoyl-CoA + Acetyl-CoA <=> CoA + (6Z,9Z,12Z,15Z,18Z)-3-Oxotetracosapentaenoyl-CoA (R07953, EC 2.3.1.16, 2.3.1.176). Catalysed by acetyl-CoA acyltransferase 1: acaa1; sterol carrier protein 2: scp2a.

[Further reactions]
- (4Z,7Z,10Z,13Z,16Z,19Z)-Docosahexaenoyl-CoA => (4Z,7Z,10Z,13Z,16Z,19Z)-Docosahexaenoic acid. (4Z,7Z,10Z,13Z,16Z,19Z)-Docosahexaenoyl-CoA + H2O <=> CoA + (4Z,7Z,10Z,13Z,16Z,19Z)-Docosahexaenoic acid (R08180, EC 3.1.2.2). Catalysed by acyl-coenzyme A thioesterase 1/2/4: 141804555.
- Palmitoyl-CoA => Hexadecanoic acid. Palmitoyl-CoA + H2O <=> CoA + Hexadecanoic acid (R01274, EC 3.1.2.2). Catalysed by acyl-coenzyme A thioesterase 1/2/4: 141804555; acyl-coenzyme A thioesterase 7: acot7 (141799375).
- 3-Oxostearoyl-CoA + NADPH + H+ => NADP+ + 3-Hydroxyoctadecanoyl-CoA. 3-Oxostearoyl-CoA + NADPH + H+ <=> 3-Hydroxyoctadecanoyl-CoA + NADP+ (R07759, EC 1.1.1.330). Catalysed by 17beta-estradiol 17-dehydrogenase / very-long-chain 3-oxoacyl-CoA reductase: hsd17b12b (141788377), hsd20b2 (141791777), hsd17b12a (141797172).
- 3-Hydroxyoctadecanoyl-CoA => (2E)-Octadecenoyl-CoA. 3-Hydroxyoctadecanoyl-CoA <=> (2E)-Octadecenoyl-CoA + H2O (R07760, EC 4.2.1.134). Catalysed by very-long-chain (3R)-3-hydroxyacyl-CoA dehydratase: 141787350, hacd3 (141796435), hacd1 (141807208), hacd2 (141808895), hacd4 (141811311).
- NADPH + H+ + (2E)-Octadecenoyl-CoA => Stearoyl-CoA. (2E)-Octadecenoyl-CoA + NADPH + H+ <=> Stearoyl-CoA + NADP+ (R07761, EC 1.3.1.93). Catalysed by very-long-chain enoyl-CoA reductase: tecrb (141804123), tecrl2a (141807467), tecra (141809495).
- Stearoyl-CoA => Oleoyl-CoA. Stearoyl-CoA + 2 Ferrocytochrome b5 + Oxygen + 2 H+ <=> Oleoyl-CoA + 2 Ferricytochrome b5 + 2 H2O (R02222, EC 1.14.19.1). Catalysed by stearoyl-CoA desaturase (Delta-9 desaturase): scd (141785580), scdb (141795353).
- Oleoyl-CoA => (9Z)-Octadecenoic acid. Oleoyl-CoA + H2O <=> CoA + (9Z)-Octadecenoic acid (R08176, EC 3.1.2.2). Catalysed by acyl-coenzyme A thioesterase 1/2/4: 141804555; acyl-coenzyme A thioesterase 7: acot7.
- Linoleoyl-CoA => gamma-Linolenoyl-CoA. Linoleoyl-CoA + 2 Ferrocytochrome b5 + Oxygen + 2 H+ <=> gamma-Linolenoyl-CoA + 2 Ferricytochrome b5 + 2 H2O (R03814, EC 1.14.19.3). Catalysed by acyl-CoA 6-desaturase (Delta-6 desaturase): fads2 (141795951).
- gamma-Linolenoyl-CoA => (6Z,9Z,12Z)-Octadecatrienoic acid. gamma-Linolenoyl-CoA + H2O <=> CoA + (6Z,9Z,12Z)-Octadecatrienoic acid (R08181, EC 3.1.2.2). Catalysed by acyl-coenzyme A thioesterase 1/2/4: 141804555; acyl-coenzyme A thioesterase 7: acot7.
- Linoleoyl-CoA => Linoleate. Linoleoyl-CoA + H2O <=> CoA + Linoleate (R08177, EC 3.1.2.2). Catalysed by acyl-coenzyme A thioesterase 1/2/4: 141804555; acyl-coenzyme A thioesterase 7: acot7.
- (9Z,12Z,15Z)-Octadecatrienoyl-CoA => (6Z,9Z,12Z,15Z)-Octadecatetraenoyl-CoA. (9Z,12Z,15Z)-Octadecatrienoyl-CoA + 2 Ferrocytochrome b5 + Oxygen + 2 H+ <=> (6Z,9Z,12Z,15Z)-Octadecatetraenoyl-CoA + 2 Ferricytochrome b5 + 2 H2O (R07933, EC 1.14.19.3). Catalysed by acyl-CoA 6-desaturase (Delta-6 desaturase): fads2.
- (9Z,12Z,15Z)-Octadecatrienoyl-CoA => (9Z,12Z,15Z)-Octadecatrienoic acid. (9Z,12Z,15Z)-Octadecatrienoyl-CoA + H2O <=> CoA + (9Z,12Z,15Z)-Octadecatrienoic acid (R08178, EC 3.1.2.2). Catalysed by acyl-coenzyme A thioesterase 1/2/4: 141804555; acyl-coenzyme A thioesterase 7: acot7.
- Oleoyl-CoA => (6Z,9Z)-Octadecadienoyl-CoA. Oleoyl-CoA + 2 Ferrocytochrome b5 + Oxygen + 2 H+ <=> (6Z,9Z)-Octadecadienoyl-CoA + 2 Ferricytochrome b5 + 2 H2O (R12167, EC 1.14.19.3). Catalysed by acyl-CoA 6-desaturase (Delta-6 desaturase): fads2.
- Stearoyl-CoA => Octadecanoic acid. Stearoyl-CoA + H2O <=> CoA + Octadecanoic acid (R08174, EC 3.1.2.2). Catalysed by acyl-coenzyme A thioesterase 1/2/4: 141804555; acyl-coenzyme A thioesterase 7: acot7.
- Eicosanoyl-CoA => Icosanoic acid. Eicosanoyl-CoA + H2O <=> CoA + Icosanoic acid (R08175, EC 3.1.2.2). Catalysed by acyl-coenzyme A thioesterase 1/2/4: 141804555.
- (9Z,12Z,15Z,18Z,21Z)-Tetracosapentaenoyl-CoA => (6Z,9Z,12Z,15Z,18Z,21Z)-Tetracosahexaenoyl-CoA. (9Z,12Z,15Z,18Z,21Z)-Tetracosapentaenoyl-CoA + 2 Ferrocytochrome b5 + Oxygen + 2 H+ <=> (6Z,9Z,12Z,15Z,18Z,21Z)-Tetracosahexaenoyl-CoA + 2 Ferricytochrome b5 + 2 H2O (R11110, EC 1.14.19.3). Catalysed by acyl-CoA 6-desaturase (Delta-6 desaturase): fads2.
- (9Z,12Z,15Z,18Z)-Tetracosatetraenoyl-CoA => (6Z,9Z,12Z,15Z,18Z)-Tetracosapentaenoyl-CoA. (9Z,12Z,15Z,18Z)-Tetracosatetraenoyl-CoA + 2 Ferrocytochrome b5 + Oxygen + 2 H+ <=> (6Z,9Z,12Z,15Z,18Z)-Tetracosapentaenoyl-CoA + 2 Ferricytochrome b5 + 2 H2O (R11111, EC 1.14.19.3). Catalysed by acyl-CoA 6-desaturase (Delta-6 desaturase): fads2.
- Icosenoyl-CoA => (8Z,11Z)-Icosadienoyl-CoA. Icosenoyl-CoA + 2 Ferrocytochrome b5 + Oxygen + 2 H+ <=> (8Z,11Z)-Icosadienoyl-CoA + 2 Ferricytochrome b5 + 2 H2O (R12168, EC 1.14.19.3). Catalysed by acyl-CoA 6-desaturase (Delta-6 desaturase): fads2.
- (11Z,14Z,17Z)-Icosatrienoyl-CoA => (8Z,11Z,14Z,17Z)-Icosatetraenoyl-CoA. (11Z,14Z,17Z)-Icosatrienoyl-CoA + 2 Ferrocytochrome b5 + Oxygen + 2 H+ <=> (8Z,11Z,14Z,17Z)-Icosatetraenoyl-CoA + 2 Ferricytochrome b5 + 2 H2O (R12170, EC 1.14.19.3). Catalysed by acyl-CoA 6-desaturase (Delta-6 desaturase): fads2.
- (5Z,8Z,11Z,14Z,17Z)-Icosapentaenoyl-CoA => (5Z,8Z,11Z,14Z,17Z)-Icosapentaenoic acid. (5Z,8Z,11Z,14Z,17Z)-Icosapentaenoyl-CoA + H2O <=> CoA + (5Z,8Z,11Z,14Z,17Z)-Icosapentaenoic acid (R08179, EC 3.1.2.2). Catalysed by acyl-coenzyme A thioesterase 1/2/4: 141804555.
- (11Z,14Z)-Icosadienoyl-CoA => 8,11,14-Eicosatrienoyl-CoA. (11Z,14Z)-Icosadienoyl-CoA + 2 Ferrocytochrome b5 + Oxygen + 2 H+ <=> 8,11,14-Eicosatrienoyl-CoA + 2 Ferricytochrome b5 + 2 H2O (R12171, EC 1.14.19.3). Catalysed by acyl-CoA 6-desaturase (Delta-6 desaturase): fads2.
- 8,11,14-Eicosatrienoyl-CoA => Dihomo-gamma-linolenate. 8,11,14-Eicosatrienoyl-CoA + H2O <=> CoA + Dihomo-gamma-linolenate (R08182, EC 3.1.2.2). Catalysed by acyl-coenzyme A thioesterase 1/2/4: 141804555.
- Arachidonyl-CoA => Arachidonate. Arachidonyl-CoA + H2O <=> CoA + Arachidonate (R08183, EC 3.1.2.2). Catalysed by acyl-coenzyme A thioesterase 1/2/4: 141804555.
- Palmitoyl-CoA => Sapienoyl-CoA. Palmitoyl-CoA + 2 Ferrocytochrome b5 + Oxygen + 2 H+ <=> Sapienoyl-CoA + 2 Ferricytochrome b5 + 2 H2O (R12172, EC 1.14.19.3). Catalysed by acyl-CoA 6-desaturase (Delta-6 desaturase): fads2.
- Palmitoyl-CoA => Palmitoleoyl-CoA. Palmitoyl-CoA + 2 Ferrocytochrome b5 + Oxygen + 2 H+ <=> Palmitoleoyl-CoA + 2 Ferricytochrome b5 + 2 H2O (R12173, EC 1.14.19.1). Catalysed by stearoyl-CoA desaturase (Delta-9 desaturase): scd, scdb.

[Other genes on the map]
- elovl5 (141794874): elongation of very long chain fatty acids protein 5 [K10244; EC 2.3.1.199]
- elovl8b (141788990): elongation of very long chain fatty acids protein 4 [K10249; EC 2.3.1.199]
- elovl4a (141800958): elongation of very long chain fatty acids protein 4 [K10249; EC 2.3.1.199]
- 141802095: elongation of very long chain fatty acids protein 4 [K10249; EC 2.3.1.199]
- elovl8a (141804255): elongation of very long chain fatty acids protein 4 [K10249; EC 2.3.1.199]
- elovl7a (141791049): elongation of very long chain fatty acids protein 7 [K10250; EC 2.3.1.199]

[Modules complete in this genome]
- Fatty acid elongation in endoplasmic reticulum (M00415)
- beta-Oxidation, peroxisome, VLCFA (M00861)
